A KEGG organism pathway
Organism: Candidatus Blochmanniella camponoti (Prokaryotes > Bacteria > Enterobacteria > Blochmanniella)
Derived from the reference map by orthology, which does not show that the pathway is active here.

Interactions and regulation (reference wiring, genes placed by orthology)
- Key: -> activation, -| inhibition, => induced expression, =| repressed expression, --- binding, -+- dissociation, ..> indirect effect, -/- lost interaction, ... state change.
- D-Mannose is linked to the complex of M9394_00580 [manZ] + M9394_00575 [manY] + manX (relation type not given)
- The complex of M9394_00580 [manZ] + M9394_00575 [manY] + manX is linked to D-Mannose 6-phosphate (relation type not given)

Genes
- manX (M9394_00570): PTS mannose transporter subunit IIAB [K02794; EC 2.7.1.191]
- M9394_00575: PTS mannose/fructose/sorbose transporter subunit IIC [K02795]
- M9394_00580: PTS mannose transporter subunit IID [K02796]
- ptsI (M9394_00910): phosphoenolpyruvate-protein phosphotransferase (PTS system enzyme I) [K08483; EC 2.7.3.9]

Name of this pathway: Phosphotransferase system (PTS) - Candidatus Blochmanniella camponoti
KEGG pathway bhb02060
Class: Environmental Information Processing > Membrane transport

The phosphoenolpyruvate (PEP)-dependent phosphotransferase system (PTS) is a major mechanism used by bacteria for uptake of carbohydrates, particularly hexoses, hexitols, and disaccharides, where the source of energy is from PEP. The PTS consists of two general components, enzyme I (EI) and histidine phosphocarrier protein (HPr), and of membrane-bound sugar specific permeases (enzymes II). Each enzyme II (EII) complex consists of one or two hydrophobic integral membrane domains (domains C and D) and two hydrophilic domains (domains A and B). EII complexes may exist as distinct proteins or as a single multidomain protein. The PTS catalyzes the uptake of carbohydrates and their conversion into their respective phosphoesters during transport. There are four successive phosphoryl transfers in the PTS. Initial autophosphorylation of EI, using PEP as a substrate, is followed by transfer of the phosphoryl group from EI to HPr. EIIA catalyzes the self-phosphoryl transfer from HPr after which the phosphoryl group is transferred to histidine or cysteine residues of EIIB. The sugar is transported through the membrane-bound EIIC and is phosphorylated by the appropriate sugar-specific EIIB.
